# Amino acid metabolism > degradation > branched-chain amino acid

Organism: Calamus simplicifolius
Source: MapMan bin assignment (PLAZA 5.0)

Amino acid metabolism > degradation > branched-chain amino acid > branched-chain aminotransferase (BCAT) (3):
CALSI_Maker00004810, CALSI_Maker00035653, CALSI_Maker00035659

Amino acid metabolism > degradation > branched-chain amino acid > branched-chain alpha-keto acid dehydrogenase complex (6):
CALSI_Maker00001776, CALSI_Maker00006010, CALSI_Maker00023321, CALSI_Maker00026419, CALSI_Maker00026889, CALSI_Maker00028490

Amino acid metabolism > degradation > branched-chain amino acid > isovaleryl-CoA-dehydrogenase (IVDH) (1):
CALSI_Maker00005370

Amino acid metabolism > degradation > branched-chain amino acid > 3-hydroxyisobutyryl-CoA hydrolase (CHY) (1):
CALSI_Maker00004602

Amino acid metabolism > degradation > branched-chain amino acid > leucine (6):
CALSI_Maker00050661, CALSI_Maker00016705, CALSI_Maker00004852, CALSI_Maker00017743, CALSI_Maker00046751, CALSI_Maker00002052

Amino acid metabolism > degradation > branched-chain amino acid > valine (1):
CALSI_Maker00044818

Amino acid metabolism > degradation > branched-chain amino acid > acyl-CoA dehydrogenase oxidation (3):
CALSI_Maker00004829, CALSI_Maker00028610, CALSI_Maker00008595

Identifier: 4.2.7
Parent bin: Amino acid metabolism > degradation
Child terms with annotated genes: Amino acid metabolism > degradation > branched-chain amino acid > branched-chain aminotransferase (BCAT) (3); Amino acid metabolism > degradation > branched-chain amino acid > branched-chain alpha-keto acid dehydrogenase complex (6); Amino acid metabolism > degradation > branched-chain amino acid > isovaleryl-CoA-dehydrogenase (IVDH) (1); Amino acid metabolism > degradation > branched-chain amino acid > 3-hydroxyisobutyryl-CoA hydrolase (CHY) (1); Amino acid metabolism > degradation > branched-chain amino acid > leucine (6); Amino acid metabolism > degradation > branched-chain amino acid > valine (1); Amino acid metabolism > degradation > branched-chain amino acid > acyl-CoA dehydrogenase oxidation (3)
